A KEGG organism pathway
Organism: Leptotrichia trevisanii (Prokaryotes > Bacteria > Fusobacteriota > Leptotrichia)
Derived from the reference map by orthology, which does not show that the pathway is active here.
Only part of this genome's gene assignments is listed here.

Reaction sequence 1
1) L-Serine <=> O-Acetyl-L-serine. L-Serine + Acetyl-CoA <=> O-Acetyl-L-serine + CoA (R00586, EC 2.3.1.30). Catalysed by serine O-acetyltransferase: JMUB4039_0125.
2) O-Acetyl-L-serine + Hydrogen sulfide => L-Cysteine. O-Acetyl-L-serine + Hydrogen sulfide <=> L-Cysteine + Acetate (R00897, EC 2.5.1.47). Catalysed by cysteine synthase: JMUB4039_0124.

Reaction sequence 2 (genes listed for only part of it)
1) L-Aspartate => 4-Phospho-L-aspartate. ATP + L-Aspartate <=> ADP + 4-Phospho-L-aspartate (R00480, EC 2.7.2.4). Catalysed by aspartate kinase: JMUB4039_0926, JMUB4039_1480.
2) 4-Phospho-L-aspartate => L-Aspartate 4-semialdehyde. L-Aspartate 4-semialdehyde + Orthophosphate + NADP+ <=> 4-Phospho-L-aspartate + NADPH + H+ (R02291, EC 1.2.1.11). Catalysed by aspartate-semialdehyde dehydrogenase: JMUB4039_1639.
3) L-Aspartate 4-semialdehyde <=> L-Homoserine. L-Homoserine + NAD+ <=> L-Aspartate 4-semialdehyde + NADH + H+ (R01773, EC 1.1.1.3). Catalysed by homoserine dehydrogenase: JMUB4039_1481. Alternatively: L-Homoserine + NADP+ <=> L-Aspartate 4-semialdehyde + NADPH + H+ (R01775, EC 1.1.1.3). Catalysed by homoserine dehydrogenase: JMUB4039_1481.
4) L-Homoserine <=> O-Succinyl-L-homoserine. Succinyl-CoA + L-Homoserine <=> CoA + O-Succinyl-L-homoserine (R01777, EC 2.3.1.46). Catalysed by homoserine O-succinyltransferase/O-acetyltransferase: JMUB4039_1287.
5) O-Succinyl-L-homoserine => L-Cystathionine. Reaction R03260.
6) From the product of step 3: L-Homoserine => O-Phospho-L-homoserine. ATP + L-Homoserine <=> ADP + O-Phospho-L-homoserine (R01771, EC 2.7.1.39). Catalysed by homoserine kinase: JMUB4039_1198.
7) O-Phospho-L-homoserine => L-Cystathionine. Reaction R13363.
8) L-Cystathionine => L-Homocysteine. L-Cystathionine + H2O <=> L-Homocysteine + Ammonia + Pyruvate (R01286, EC 4.4.1.13). Catalysed by cysteine-S-conjugate beta-lyase: JMUB4039_0899; cysteine-S-conjugate beta-lyase: JMUB4039_0283, JMUB4039_0604.
9) L-Homocysteine => L-Methionine. 5-Methyltetrahydrofolate + L-Homocysteine <=> Tetrahydrofolate + L-Methionine (R00946, EC 2.1.1.13). Catalysed by 5-methyltetrahydrofolate--homocysteine methyltransferase: JMUB4039_1437. Alternatively: 5-Methyltetrahydropteroyltri-L-glutamate + L-Homocysteine <=> Tetrahydropteroyltri-L-glutamate + L-Methionine (R04405, EC 2.1.1.14). Catalysed by 5-methyltetrahydropteroyltriglutamate--homocysteine methyltransferase: JMUB4039_1853.

Reaction sequence 3 (genes listed for only part of it)
1) L-Methionine => S-Adenosyl-L-methionine. Orthophosphate + Diphosphate + S-Adenosyl-L-methionine <=> ATP + L-Methionine + H2O (R00177, EC 2.5.1.6). Catalysed by S-adenosylmethionine synthetase: JMUB4039_1145.
2) S-Adenosyl-L-methionine => S-Adenosyl-L-homocysteine. Reaction R10404.
3) S-Adenosyl-L-homocysteine => S-Ribosyl-L-homocysteine. S-Adenosyl-L-homocysteine + H2O <=> S-Ribosyl-L-homocysteine + Adenine (R00194, EC 3.2.2.9). Catalysed by adenosylhomocysteine nucleosidase: JMUB4039_0289.
4) S-Ribosyl-L-homocysteine => L-Homocysteine. S-Ribosyl-L-homocysteine <=> (S)-4,5-Dihydroxypentane-2,3-dione + L-Homocysteine (R01291, EC 4.4.1.21). Catalysed by S-ribosylhomocysteine lyase: JMUB4039_0631.
5) L-Homocysteine => L-Cystathionine. Reaction R10305.
6) L-Cystathionine <=> L-Cysteine. Reaction R01001.

Further reactions
* S-Adenosyl-L-methionine => S-Adenosylmethioninamine. S-Adenosyl-L-methionine + H+ <=> S-Adenosylmethioninamine + CO2 (R00178, EC 4.1.1.50). Catalysed by S-adenosylmethionine decarboxylase: speD (JMUB4039_1920).
* S-Adenosylmethioninamine => 5'-Methylthioadenosine. S-Adenosylmethioninamine + Putrescine <=> 5'-Methylthioadenosine + Spermidine (R01920, EC 2.5.1.16). Catalysed by spermidine synthase: speE1 (JMUB4039_1917).
* 5'-Methylthioadenosine => 5-Methylthio-D-ribose. 5'-Methylthioadenosine + H2O <=> Adenine + 5-Methylthio-D-ribose (R01401, EC 3.2.2.9). Catalysed by adenosylhomocysteine nucleosidase: JMUB4039_0289.
* 5'-Methylthioadenosine => S-Methyl-5-thio-D-ribose 1-phosphate. 5'-Methylthioadenosine + Orthophosphate <=> Adenine + S-Methyl-5-thio-D-ribose 1-phosphate (R01402, EC 2.4.2.28). Catalysed by purine-nucleoside/S-methyl-5'-thioadenosine phosphorylase / adenosine deaminase: JMUB4039_0564.
* S-Adenosyl-L-methionine => S-Adenosyl-L-homocysteine. S-Adenosyl-L-methionine + DNA cytosine <=> S-Adenosyl-L-homocysteine + 5-Methylcytosine in DNA (R04858, EC 2.1.1.37). Catalysed by DNA (cytosine-5)-methyltransferase 1: JMUB4039_0183, JMUB4039_1723.
* L-Homoserine => O-Acetyl-L-homoserine. Acetyl-CoA + L-Homoserine <=> CoA + O-Acetyl-L-homoserine (R01776, EC 2.3.1.31). Catalysed by homoserine O-succinyltransferase/O-acetyltransferase: JMUB4039_1287.
* 2-Oxobutanoate <=> (S)-2-Aminobutanoate. (S)-2-Aminobutanoate + 2-Oxoglutarate <=> 2-Oxobutanoate + L-Glutamate (R10991, EC 2.6.1.42). Catalysed by branched-chain amino acid aminotransferase: JMUB4039_0308.
* L-Cysteine <=> Pyruvate. L-Cysteine + H2O <=> Hydrogen sulfide + Pyruvate + Ammonia (R00782, EC 4.4.1.13). Catalysed by cysteine-S-conjugate beta-lyase: JMUB4039_0899; cysteine-S-conjugate beta-lyase: JMUB4039_0283, JMUB4039_0604.
* 3-Sulfino-L-alanine => 3-Sulfinylpyruvate. 3-Sulfino-L-alanine + 2-Oxoglutarate <=> 3-Sulfinylpyruvate + L-Glutamate (R02619, EC 2.6.1.1). Catalysed by aspartate aminotransferase: JMUB4039_1233.
* L-Cysteine <=> Mercaptopyruvate. L-Cysteine + 2-Oxoglutarate <=> Mercaptopyruvate + Glutamate (R00896, EC 2.6.1.1). Catalysed by aspartate aminotransferase: JMUB4039_1233.
* L-Cysteate <=> 3-Sulfopyruvate. L-Cysteate + 2-Oxoglutarate <=> 3-Sulfopyruvate + L-Glutamate (R02433, EC 2.6.1.1). Catalysed by aspartate aminotransferase: JMUB4039_1233.
* L-Cystine => Thiocysteine. L-Cystine + H2O <=> Pyruvate + Ammonia + Thiocysteine (R02408, EC 4.4.1.13). Catalysed by cysteine-S-conjugate beta-lyase: JMUB4039_0899; cysteine-S-conjugate beta-lyase: JMUB4039_0283, JMUB4039_0604.
* 3-Phosphonooxypyruvate <=> 3-Phospho-D-glycerate. 3-Phospho-D-glycerate + NAD+ <=> 3-Phosphonooxypyruvate + NADH + H+ (R01513, EC 1.1.1.95). Catalysed by D-3-phosphoglycerate dehydrogenase / 2-oxoglutarate reductase: JMUB4039_1196.
* O-Phospho-L-serine => L-Cysteine. O-Phospho-L-serine + Hydrogen sulfide <=> L-Cysteine + Orthophosphate (R07274, EC 2.5.1.47). Catalysed by cysteine synthase: JMUB4039_0124.

This pathway is Cysteine and methionine metabolism - Leptotrichia trevisanii.
KEGG pathway lte00270
Class: Metabolism > Amino acid metabolism

Modules complete in this genome
* Cysteine biosynthesis, serine => cysteine (M00021)
